A KEGG organism pathway
Organism: Rubripirellula lacrimiformis (Prokaryotes > Bacteria > Planctomycetota > Rubripirellula)
The steps and any description are KEGG's general ones. This genome's genes are matched to them by orthology.
Only part of this genome's gene assignments is listed here.

[Genes]
  cysE (K227x_37580): serine O-acetyltransferase [K00640; EC 2.3.1.30]
  patA_1 (K227x_17920): alginate O-acetyltransferase complex protein AlgI [K19294]
  patA_2 (K227x_46920): alginate O-acetyltransferase complex protein AlgI [K19294]

This pathway is Exopolysaccharide biosynthesis - Rubripirellula lacrimiformis.
KEGG pathway rlc00543
Class: Metabolism > Glycan biosynthesis and metabolism
